(S)-allantoin degradation in Paraburkholderia acidiphila

Class: Nitrogen metabolism. Proteins placed by automatic annotation (unreviewed entries).

Sub-pathway: (S)-ureidoglycolate from allantoate (aminidohydrolase route)
Step 1 of 1: allantoicase (EC 3.5.3.4). Genes: alc (FAZ97_01910, A0A7Z2G2E3), alc (FAZ97_06505, A0A7Z2J8G2)
  allantoate + H2O = (S)-ureidoglycolate + urea [RHEA:11016]

Not placed at a step:
Member: ureidoglycolate lyase (EC 4.3.2.3). Genes: allA (FAZ97_01915, A0A7Z2G202), allA (FAZ97_06510, A0A7Z2J8M5)
  (S)-ureidoglycolate = urea + glyoxylate [RHEA:11304]
